A KEGG organism pathway
Organism: Clostridium fermenticellae (Prokaryotes > Bacteria > Clostridia > Clostridium)
The steps and any description are KEGG's general ones. This genome's genes are matched to them by orthology.

[Genes]
  secY (D4Z93_01410): preprotein translocase subunit SecY [K03076]
  secE (D4Z93_01240): preprotein translocase subunit SecE [K03073]
  secG (D4Z93_12065): preprotein translocase subunit SecG [K03075]
  secD (D4Z93_04690): protein translocase subunit SecD [K03072]
  secF (D4Z93_04695): protein translocase subunit SecF [K03074]
  yajC (D4Z93_04670): preprotein translocase subunit YajC [K03210]
  yidC (D4Z93_10420): membrane protein insertase YidC [K03217]
  yidC (D4Z93_13095): membrane protein insertase YidC [K03217]
  secA (D4Z93_12380): preprotein translocase subunit SecA [K03070; EC 7.4.2.8]
  D4Z93_05745: signal recognition particle protein [K03106; EC 3.6.5.4]
  ftsY (D4Z93_05735): signal recognition particle-docking protein FtsY [K03110]
  arsA (D4Z93_09585): arsenical pump-driving ATPase [K01551; EC 7.3.2.7, 7.3.-.-]
  arsA (D4Z93_03020): arsenical pump-driving ATPase [K01551; EC 7.3.2.7, 7.3.-.-]
  lepB (D4Z93_05775): signal peptidase I [K03100; EC 3.4.21.89]
  lspA (D4Z93_08800): signal peptidase II [K03101; EC 3.4.23.36]

The pathway described above: Protein export - Clostridium fermenticellae
KEGG pathway cfer03060
Class: Genetic Information Processing > Folding, sorting and degradation
